Reactions with no subsystem in Rippkaea orientalis PCC 8801 (part 2 of 2)
Subsystem of KBase model GCF_000021805.1, a genome-scale metabolic model of Rippkaea orientalis PCC 8801. It holds 201 reactions and 191 genes.

- 10-methyl-3-hydroxy-dodecanoyl-ACP → H2O + 10-methyl-trans-dodec-2-enoyl-ACP in the cytosol. 10-methyl-3-hydroxy-dodecanoyl-ACP hydro-lyase (EC 4.2.1.0), no gene assigned.
- NADH + H+ + 10-methyl-trans-dodec-2-enoyl-ACP → NAD + 10-methyl-dodecanoyl-ACP in the cytosol. 10-methyl-trans-dodec-2-enoyl-ACP:NAD+ oxidoreductase (A-specific) (EC 1.3.1.0), encoded by PCC8801_RS10040.
- Malonyl-acyl-carrierprotein- + 10-methyl-dodecanoyl-ACP → CO2 + ACP + 12-methyl-3-oxo-tetra-decanoyl-ACP in the cytosol. 10-methyl-dodecanoyl-ACP:malonyl-[acyl-carrier-protein] C-acyltransferase (decarboxylating) (EC 2.3.1.0), encoded by PCC8801_RS08800 and PCC8801_RS15850 and PCC8801_RS05755.
- NADPH + H+ + 12-methyl-3-oxo-tetra-decanoyl-ACP ⇌ NADP + 12-methyl-3-hydroxy-tetra-decanoyl-ACP in the cytosol. 12-methyl-3-oxo-tetra-decanoyl-ACP:NADP+ oxidoreductase (EC 1.1.1.0), encoded by PCC8801_RS00260 and PCC8801_RS20815 and PCC8801_RS14885 and PCC8801_RS07650 and PCC8801_RS11610.
- 12-methyl-3-hydroxy-tetra-decanoyl-ACP → H2O + 12-methyl-trans-tetra-dec-2-enoyl-ACP in the cytosol. 12-methyl-3-hydroxy-tetra-decanoyl-ACP hydro-lyase (EC 4.2.1.0), no gene assigned.
- NADH + H+ + 12-methyl-trans-tetra-dec-2-enoyl-ACP → NAD + 12-methyl-tetra-decanoyl-ACP in the cytosol. 12-methyl-trans-tetra-dec-2-enoyl-ACP:NAD+ oxidoreductase (A-specific) (EC 1.3.1.0), encoded by PCC8801_RS10040.
- Malonyl-acyl-carrierprotein- + 12-methyl-tetra-decanoyl-ACP → CO2 + ACP + 14-methyl-3-oxo-hexa-decanoyl-ACP in the cytosol. 12-methyl-tetra-decanoyl-ACP:malonyl-[acyl-carrier-protein] C-acyltransferase (decarboxylating) (EC 2.3.1.0), encoded by PCC8801_RS08800 and PCC8801_RS05755 and PCC8801_RS15850.
- NADPH + H+ + 14-methyl-3-oxo-hexa-decanoyl-ACP ⇌ NADP + 14-methyl-3-hydroxy-hexa-decanoyl-ACP in the cytosol. 14-methyl-3-oxo-hexa-decanoyl-ACP:NADP+ oxidoreductase (EC 1.1.1.0), encoded by PCC8801_RS00260 and PCC8801_RS20815 and PCC8801_RS14885 and PCC8801_RS07650 and PCC8801_RS11610.
- 14-methyl-3-hydroxy-hexa-decanoyl-ACP → H2O + 14-methyl-trans-hexa-dec-2-enoyl-ACP in the cytosol. 14-methyl-3-hydroxy-hexa-decanoyl-ACP hydro-lyase (EC 4.2.1.0), no gene assigned.
- NADH + H+ + 14-methyl-trans-hexa-dec-2-enoyl-ACP → NAD + 14-methyl-hexa-decanoyl-ACP in the cytosol. 14-methyl-trans-hexa-dec-2-enoyl-ACP:NAD+ oxidoreductase (A-specific) (EC 1.3.1.0), encoded by PCC8801_RS10040.
- 24 UDP-N-acetylglucosamine + Anteisoheptadecanoyllipoteichoic acid (n=24), linked, unsubstituted ⇌ 24 UDP + Anteisoheptadecanoyllipoteichoic acid (n=24), linked, N-acetyl-D-glucosamine in the cytosol. anteisoheptadecanoyl-lipoteichoic acid synthesis (n=24), linked, N-acetylglucosamine substituted (EC 2.7.8.-), encoded by PCC8801_RS00385.
- Citrate ⇌ Isocitrate in the cytosol. citrate hydroxymutase (EC 4.2.1.3), encoded by PCC8801_RS09175. KEGG R01324.
- → DNA replication in the cytosol. DNA replication, encoded by PCC8801_RS20425 and PCC8801_RS07125 and PCC8801_RS10320 and PCC8801_RS20180 and PCC8801_RS04980 and PCC8801_RS00015 and PCC8801_RS06625 and PCC8801_RS00820 and PCC8801_RS02765 and PCC8801_RS15680 and PCC8801_RS18475 and PCC8801_RS07530 and PCC8801_RS05420 and PCC8801_RS16650 and PCC8801_RS18130 and PCC8801_RS10125 and PCC8801_RS11865 and PCC8801_RS22230 and PCC8801_RS06265 and PCC8801_RS22420 and PCC8801_RS04150 and PCC8801_RS20095.
- Isopentenyldiphosphate + all-trans-Heptaprenyl diphosphate → PPi + H+ + Farnesylfarnesylgeraniol in the cytosol. rxn12008 (EC 2.5.1.-), encoded by PCC8801_RS01860. KEGG R05611.
- Isopentenyldiphosphate + Farnesylfarnesylgeraniol → PPi + H+ + Solanesyl diphosphate in the cytosol. (E)-octaprenyl-diphosphate:isopentenyl-diphosphate octaprenyltranstransferase (EC 2.5.1.-, 2.5.1.84, 2.5.1.85), encoded by PCC8801_RS01860. KEGG R07267.
- H2O + gly-asp-L ⇌ Glycine + L-Aspartate in the cytosol. aminopeptidase (EC 3.4.13.18), encoded by (PCC8801_RS05500 and PCC8801_RS20685) or PCC8801_RS18840 or PCC8801_RS17475 or PCC8801_RS17475.
- H2O + Gly-Phe ⇌ Glycine + L-Phenylalanine in the cytosol. Gly-Phe aminopeptidase (EC 3.4.11.2), encoded by (PCC8801_RS05500 and PCC8801_RS20685) or PCC8801_RS18840 or PCC8801_RS17475 or PCC8801_RS17475.
- H2O + L-alanylglycine ⇌ Glycine + L-Alanine in the cytosol. aminopeptidase (EC 3.4.13.18), encoded by (PCC8801_RS05500 and PCC8801_RS20685) or PCC8801_RS18840 or PCC8801_RS17475 or PCC8801_RS17475.
- H2O + Gly-Tyr ⇌ Glycine + L-Tyrosine in the cytosol. Gly-Try aminopeptidase (EC 3.4.11.2), encoded by (PCC8801_RS05500 and PCC8801_RS20685) or PCC8801_RS18840 or PCC8801_RS17475 or PCC8801_RS17475.
- H2O + Gly-Gln ⇌ Glycine + L-Glutamine in the cytosol. aminopeptidase (EC 3.4.13.18), encoded by (PCC8801_RS05500 and PCC8801_RS20685) or PCC8801_RS18840 or PCC8801_RS17475 or PCC8801_RS17475.
- H2O + Gly-Cys ⇌ Glycine + L-Cysteine in the cytosol. Gly-Cys aminopeptidase (EC 3.4.11.2), encoded by (PCC8801_RS05500 and PCC8801_RS20685) or PCC8801_RS18840 or PCC8801_RS17475 or PCC8801_RS17475.
- H2O + gly-glu-L ⇌ L-Glutamate + Glycine in the cytosol. methionyl aminopeptidase, encoded by (PCC8801_RS05500 and PCC8801_RS20685) or PCC8801_RS18840 or PCC8801_RS17475 or PCC8801_RS17475.
- ATP + L-Glutamate + 10-Formyltetrahydrofolate → ADP + Phosphate + H+ + 10-Formyl-THF-L-glutamate in the cytosol. 10-Formyltetrahydrofolate:L-glutamate ligase (ADP-forming) (EC 6.3.2.12, 6.3.2.17), encoded by PCC8801_RS01025 and PCC8801_RS13685. KEGG R01654.
- H2O + ala-L-glu-L ⇌ L-Glutamate + L-Alanine in the cytosol. methionyl aminopeptidase, encoded by (PCC8801_RS05500 and PCC8801_RS20685) or PCC8801_RS18840 or PCC8801_RS17475 or PCC8801_RS17475.
- 2-Oxoglutarate + 4-Hydroxy-L-glutamate ⇌ L-Glutamate + 4-Hydroxy-2-oxoglutarate in the cytosol. 4-Hydroxy-L-glutamate:2-oxoglutarate aminotransferase (EC 2.6.1.23), encoded by PCC8801_RS18880 and PCC8801_RS11365 and PCC8801_RS05840. KEGG R03266.
- L-Glutamate + H+ + L-3-Cyanoalanine → H2O + CO2 + gamma-Glutamyl-3-aminopropiononitrile in the cytosol. gamma-glutamyltranspeptidase family protein (EC 2.3.2.2), encoded by PCC8801_RS02550.
- H2O + ala-L-Thr-L ⇌ L-Alanine + L-Threonine in the cytosol. methionyl aminopeptidase, encoded by (PCC8801_RS05500 and PCC8801_RS20685) or PCC8801_RS18840 or PCC8801_RS17475 or PCC8801_RS17475.
- H2O + Ala-Gln ⇌ L-Alanine + L-Glutamine in the cytosol. aminopeptidase (EC 3.4.13.18), encoded by (PCC8801_RS05500 and PCC8801_RS20685) or PCC8801_RS18840 or PCC8801_RS17475 or PCC8801_RS17475.
- H2O + ala-L-asp-L ⇌ L-Alanine + L-Aspartate in the cytosol. aminopeptidase (EC 3.4.13.18), encoded by (PCC8801_RS05500 and PCC8801_RS20685) or PCC8801_RS18840 or PCC8801_RS17475 or PCC8801_RS17475.
- H2O + Ala-His ⇌ L-Alanine + L-Histidine in the cytosol. aminopeptidase (EC 3.4.13.18), encoded by (PCC8801_RS05500 and PCC8801_RS20685) or PCC8801_RS18840 or PCC8801_RS17475 or PCC8801_RS17475.
- H2O + H+ + met-L-ala-L ⇌ L-Alanine + L-Methionine in the cytosol. methionyl aminopeptidase, encoded by (PCC8801_RS05500 and PCC8801_RS20685) or PCC8801_RS18840 or PCC8801_RS17475 or PCC8801_RS17475.
- H2O + Gly-Met ⇌ Glycine + L-Methionine in the cytosol. aminopeptidase (EC 3.4.13.18), encoded by (PCC8801_RS05500 and PCC8801_RS20685) or PCC8801_RS18840 or PCC8801_RS17475 or PCC8801_RS17475.
- H2O + Gly-Leu ⇌ Glycine + L-Leucine in the cytosol. Gly-Leu aminopeptidase (EC 3.4.11.2), encoded by (PCC8801_RS05500 and PCC8801_RS20685) or PCC8801_RS18840 or PCC8801_RS17475 or PCC8801_RS17475.
- H2O + gly-asn-L ⇌ Glycine + L-Asparagine in the cytosol. methionyl aminopeptidase, encoded by (PCC8801_RS05500 and PCC8801_RS20685) or PCC8801_RS18840 or PCC8801_RS17475 or PCC8801_RS17475.
- NAD + TTP ⇌ NADP + H+ + dTDP in the cytosol. NAD kinase (dTTP) (EC 2.7.1.23), encoded by PCC8801_RS00330 and PCC8801_RS21235.
- 24 UDP-N-acetylglucosamine + Palmitoyllipoteichoic acid (n=24), linked, unsubstituted ⇌ 24 UDP + Palmitoyllipoteichoic acid (n=24), linked, N-acetyl-D-glucosamine in the cytosol. palmitoyl-lipoteichoic acid synthesis (n=24), linked, N-acetylglucosamine substituted (EC 2.7.8.-), encoded by PCC8801_RS00385.
- H2O + gly-pro-L → Glycine + L-Proline in the cytosol. methionyl aminopeptidase, encoded by (PCC8801_RS05500 and PCC8801_RS20685) or PCC8801_RS18840 or PCC8801_RS17475 or PCC8801_RS17475.
- O2 + 2 2-Methylbutyryl-CoA → 2 H2O + 2 Tiglyl-CoA in the cytosol. (S)-2-methylbutanoyl-CoA:oxygen 2,3-oxidoreductase (EC 1.3.99.2), encoded by PCC8801_RS00140.
- ATP + CoA + fa4 → PPi + AMP + fa4coa in the cytosol. FACOAL150(anteiso) (EC 6.2.1.3), encoded by PCC8801_RS14810 and PCC8801_RS01640 and PCC8801_RS14805 and PCC8801_RS17985 and PCC8801_RS19715 and PCC8801_RS10420 and PCC8801_RS14800 and PCC8801_RS14775 and PCC8801_RS08945 and PCC8801_RS14785 and PCC8801_RS17980.
- 24 UDP-N-acetylglucosamine + Anteisopentadecanoyllipoteichoic acid (n=24), linked, unsubstituted ⇌ 24 UDP + Anteisopentadecanoyllipoteichoic acid (n=24), linked, N-acetyl-D-glucosamine in the cytosol. anteisopentadecanoyl-lipoteichoic acid synthesis (n=24), linked, N-acetylglucosamine substituted (EC 2.7.8.-), encoded by PCC8801_RS00385.
- ATP + H2CO3 + AIR → ADP + Phosphate + H+ + 5'-Phosphoribosyl-4-carboxy-5-aminoimidazole in the cytosol. NCAIR synthetase and NCAIR mutase, encoded by PCC8801_RS02825 and PCC8801_RS15465.
- NADH + H+ + 14-methyl-trans-pentadec-2-enoyl-ACP → NAD + 14-methyl-pentadecanoyl-ACP in the cytosol. 14-methyl-trans-pentadec-2-enoyl-ACP:NAD+ oxidoreductase (A-specific) (EC 1.3.1.0), encoded by PCC8801_RS10040.
- H2O + AIR ⇌ 0.5 O2 + Phosphate + H+ + Glycolaldehyde + Toxopyrimidine in the cytosol. 4-amino-5-hydroxymethyl-2-methylpyrimidine synthetase, encoded by PCC8801_RS13015.
- NH3 + H2O2 + Glycolaldehyde → H2O + O2 + Aminoethanol in the cytosol. Ethanolamine:oxygen oxidoreductase (deaminating) (EC 1.4.3.8), no gene assigned. KEGG R01469.
- Acetyl-CoA + Carboxybiotin-carboxyl-carrier protein → Malonyl-CoA + Holo-[carboxylase] in the cytosol. Acetyl-CoA:carbon-dioxide ligase (ADP-forming) (EC 6.4.1.2), encoded by PCC8801_RS01000 and PCC8801_RS04465. KEGG R04386.
- NADH + H+ + 10-methyl-trans-undec-2-enoyl-ACP → NAD + 10-methyl-undecanoyl-ACP in the cytosol. 10-methyl-trans-undec-2-enoyl-ACP:NAD+ oxidoreductase (A-specific) (EC 1.3.1.0), encoded by PCC8801_RS10040.
- Malonyl-acyl-carrierprotein- + 10-methyl-undecanoyl-ACP → CO2 + ACP + 12-methyl-3-oxo-tridecanoyl-ACP in the cytosol. 10-methyl-undecanoyl-ACP:malonyl-[acyl-carrier-protein] C-acyltransferase (decarboxylating) (EC 2.3.1.0), encoded by PCC8801_RS08800 and PCC8801_RS05755 and PCC8801_RS15850.
- NADPH + H+ + 12-methyl-3-oxo-tridecanoyl-ACP ⇌ NADP + 12-methyl-3-hydroxy-tridecanoyl-ACP in the cytosol. 12-methyl-3-oxo-tridecanoyl-ACP:NADP+ oxidoreductase (EC 1.1.1.0), encoded by PCC8801_RS00260 and PCC8801_RS20815 and PCC8801_RS14885 and PCC8801_RS07650 and PCC8801_RS11610.
- NADH + H+ + 6-methyl-trans-hept-2-enoyl-ACP → NAD + 6-methyl-heptanoyl-ACP in the cytosol. 6-methyl-trans-hept-2-enoyl-ACP:NAD+ oxidoreductase (A-specific) (EC 1.3.1.0), encoded by PCC8801_RS10040.
- Malonyl-acyl-carrierprotein- + 6-methyl-heptanoyl-ACP → CO2 + ACP + 8-methyl-3-oxo-nonanoyl-ACP in the cytosol. 6-methyl-heptanoyl-ACP:malonyl-[acyl-carrier-protein] C-acyltransferase (decarboxylating) (EC 2.3.1.0), encoded by PCC8801_RS08800 and PCC8801_RS15850 and PCC8801_RS05755.
- NADPH + H+ + 8-methyl-3-oxo-nonanoyl-ACP ⇌ NADP + 8-methyl-3-hydroxy-nonanoyl-ACP in the cytosol. 8-methyl-3-oxo-nonanoyl-ACP:NADP+ oxidoreductase (EC 1.1.1.0), encoded by PCC8801_RS00260 and PCC8801_RS20815 and PCC8801_RS14885 and PCC8801_RS07650 and PCC8801_RS11610.
- H+ + dATP + GMP ⇌ GDP + dADP in the cytosol. guanylate kinase (GMP:dATP), encoded by PCC8801_RS00965.
- → RNA transcription in the cytosol. RNA transcription, encoded by PCC8801_RS04695 and PCC8801_RS08515 and PCC8801_RS13750 and PCC8801_RS16095 and PCC8801_RS00765 and PCC8801_RS01135 and PCC8801_RS13240 and PCC8801_RS19845.
- O2 + 4 H+ + 4 Cytochrome c2+ ⇌ 2 H2O + 4 Cytochrome c3+ in the cytosol. Ferrocytochrome-c:oxygen oxidoreductase (EC 1.7.2.1, 1.9.3.1), encoded by PCC8801_RS02795 or PCC8801_RS02800 or PCC8801_RS02805. KEGG R00081.
- H2O + Ala-Leu → L-Alanine + L-Leucine in the cytosol. aminopeptidase (EC 3.4.13.18), encoded by (PCC8801_RS05500 and PCC8801_RS20685) or PCC8801_RS18840 or PCC8801_RS17475 or PCC8801_RS17475.
- ATP + CoA + fa12 → PPi + AMP + fa12coa in the cytosol. FACOAL170(anteiso) (EC 6.2.1.3), encoded by PCC8801_RS14810 and PCC8801_RS01640 and PCC8801_RS14805 and PCC8801_RS17985 and PCC8801_RS19715 and PCC8801_RS08945 and PCC8801_RS14775 and PCC8801_RS14800 and PCC8801_RS10420 and PCC8801_RS14785 and PCC8801_RS17980.
- O2 + 2-Octaprenyl-6-methoxyphenol → H2O + 2-Octaprenyl-6-methoxy-1,4-benzoquinone in the cytosol. 2-octaprenyl-6-methoxyphenol hydroxylase, encoded by PCC8801_RS07315.
- → Protein biosynthesis in the cytosol. Protein biosynthesis, encoded by PCC8801_RS01175 and PCC8801_RS01120 and PCC8801_RS01245 and PCC8801_RS01200 and PCC8801_RS15495 and PCC8801_RS19495 and PCC8801_RS03330 and PCC8801_RS00915 and PCC8801_RS01185 and PCC8801_RS22430 and PCC8801_RS08120 and PCC8801_RS16300 and PCC8801_RS07480 and PCC8801_RS13220 and PCC8801_RS11390 and PCC8801_RS01190 and PCC8801_RS14155 and PCC8801_RS21250 and PCC8801_RS13155 and PCC8801_RS13815 and PCC8801_RS01165 and PCC8801_RS03595 and PCC8801_RS03510 and PCC8801_RS01180 and PCC8801_RS01110 and PCC8801_RS07720 and PCC8801_RS02595 and PCC8801_RS01250 and PCC8801_RS16305 and PCC8801_RS06925 and PCC8801_RS01210 and PCC8801_RS10500 and PCC8801_RS01115 and PCC8801_RS05780 and PCC8801_RS12755 and PCC8801_RS01215 and PCC8801_RS01130 and PCC8801_RS01240 and PCC8801_RS01235 and PCC8801_RS05670 and PCC8801_RS15575 and PCC8801_RS08880 and PCC8801_RS01195 and PCC8801_RS01145 and PCC8801_RS01230 and PCC8801_RS07460 and PCC8801_RS15855 and PCC8801_RS04665 and PCC8801_RS17055 and PCC8801_RS13905 and PCC8801_RS08525 and PCC8801_RS01225 and PCC8801_RS22815 and PCC8801_RS07525 and PCC8801_RS01140 and PCC8801_RS07475 and PCC8801_RS01170 and PCC8801_RS09545 and PCC8801_RS08445 and PCC8801_RS01220 and PCC8801_RS11255 and PCC8801_RS11120 and PCC8801_RS12750 and PCC8801_RS13500 and PCC8801_RS08450 and PCC8801_RS04200 and PCC8801_RS22555 and PCC8801_RS08475 and PCC8801_RS12610 and PCC8801_RS02275 and PCC8801_RS01205 and PCC8801_RS08440 and PCC8801_RS17705 and PCC8801_RS16685 and PCC8801_RS15815 and PCC8801_RS10005.
- NADH + H+ + (2E)-Decenoyl-CoA → NAD + Decanoyl-CoA in the cytosol. acyl-CoA dehydrogenase (decanoyl-CoA), encoded by PCC8801_RS00140.
- ATP + D-Fructose ⇌ ADP + H+ + D-fructose-6-phosphate in the cytosol. ATP:D-fructose 6-phosphotransferase (EC 2.7.1.1, 2.7.1.4), encoded by PCC8801_RS04880. KEGG R00760.
- D-mannose-6-phosphate ⇌ D-fructose-6-phosphate in the cytosol. D-mannose-6-phosphate aldose-ketose-isomerase (EC 5.3.1.8), encoded by PCC8801_RS07270 and PCC8801_RS05450. KEGG R00772.
- D-glucose-6-phosphate ⇌ D-fructose-6-phosphate in the cytosol. D-glucose-6-phosphate aldose-ketose-isomerase (EC 5.3.1.9), encoded by PCC8801_RS17050 and PCC8801_RS02180. KEGG R00771.
- ALCTT ⇌ 2-Oxo-3-hydroxyisovalerate in the cytosol. 2-Acetolactate methylmutase (EC 5.4.99.3), encoded by PCC8801_RS04855. KEGG R03052.
- hexadecanoyl-acp + Malonyl-acyl-carrierprotein- → CO2 + ACP + 3-Oxooctodecanoyl-ACP in the cytosol. 3-Oxooctodecanoyl-ACP:malonyl-[acyl-carrier-protein] C-acyltransferase (decarboxylating) (EC 2.3.1.0), encoded by PCC8801_RS08800 and PCC8801_RS15850 and PCC8801_RS05755.
- NADPH + H+ + 3-Oxooctodecanoyl-ACP ⇌ NADP + 3-Hydroxyoctodecanoyl-ACP in the cytosol. 3-Hydroxyoctodecanoyl-ACP:NADP+ oxidoreductase (EC 1.1.1.0), encoded by PCC8801_RS00260 and PCC8801_RS20815 and PCC8801_RS14885 and PCC8801_RS07650 and PCC8801_RS11610.
- 24 UDP-N-acetylglucosamine + Isopentadecanoyllipoteichoic acid (n=24), linked, unsubstituted ⇌ 24 UDP + Isopentadecanoyllipoteichoic acid (n=24), linked, N-acetyl-D-glucosamine in the cytosol. isopentadecanoyl-lipoteichoic acid synthesis (n=24), linked, N-acetylglucosamine substituted (EC 2.7.8.-), encoded by PCC8801_RS00385.
- H2O + 5-Hydroxyisourate → CO2 + H+ + (R)-Allantoin in the cytosol. rxn04132, no gene assigned. KEGG R06063.
- 24 UDP-N-acetylglucosamine + Isoheptadecanoyllipoteichoic acid (n=24), linked, unsubstituted ⇌ 24 UDP + Isoheptadecanoyllipoteichoic acid (n=24), linked, N-acetyl-D-glucosamine in the cytosol. isoheptadecanoyl-lipoteichoic acid synthesis (n=24), linked, N-acetylglucosamine substituted (EC 2.7.8.-), encoded by PCC8801_RS00385.
- ATP + CoA + fa1 → PPi + AMP + fa1coa in the cytosol. FACOAL140(ISO) (EC 6.2.1.3), encoded by PCC8801_RS14810 and PCC8801_RS01640 and PCC8801_RS14805 and PCC8801_RS17985 and PCC8801_RS19715 and PCC8801_RS08945 and PCC8801_RS14775 and PCC8801_RS14800 and PCC8801_RS10420 and PCC8801_RS14785 and PCC8801_RS17980.
- NADH + H+ + 4-methyl-trans-pent-2-enoyl-ACP → NAD + 4-methyl-pentanoyl-ACP in the cytosol. 4-methyl-trans-pent-2-enoyl-ACP:NAD+ oxidoreductase (A-specific) (EC 1.3.1.0), encoded by PCC8801_RS10040.
- Malonyl-acyl-carrierprotein- + 4-methyl-pentanoyl-ACP → CO2 + ACP + 6-methyl-3-oxo-heptanoyl-ACP in the cytosol. 4-methyl-pentanoyl-ACP:malonyl-[acyl-carrier-protein] C-acyltransferase (decarboxylating) (EC 2.3.1.0), encoded by PCC8801_RS08800 and PCC8801_RS05755 and PCC8801_RS15850.
- NADPH + H+ + 6-methyl-3-oxo-heptanoyl-ACP ⇌ NADP + 6-methyl-3-hydroxy-heptanoyl-ACP in the cytosol. 6-methyl-3-oxo-heptanoyl-ACP:NADP+ oxidoreductase (EC 1.1.1.0), encoded by PCC8801_RS00260 and PCC8801_RS20815 and PCC8801_RS14885 and PCC8801_RS07650 and PCC8801_RS11610.
- NADH + H+ + 12-methyl-trans-tridec-2-enoyl-ACP → NAD + 12-methyl-tridecanoyl-ACP in the cytosol. 12-methyl-trans-tridec-2-enoyl-ACP:NAD+ oxidoreductase (A-specific) (EC 1.3.1.0), encoded by PCC8801_RS10040.
- Malonyl-acyl-carrierprotein- + 12-methyl-tridecanoyl-ACP → CO2 + ACP + 14-methyl-3-oxo-pentadecanoyl-ACP in the cytosol. 12-methyl-tridecanoyl-ACP:malonyl-[acyl-carrier-protein] C-acyltransferase (decarboxylating) (EC 2.3.1.0), encoded by PCC8801_RS08800 and PCC8801_RS05755 and PCC8801_RS15850.
- NADPH + H+ + 14-methyl-3-oxo-pentadecanoyl-ACP ⇌ NADP + 14-methyl-3-hydroxy-pentadecanoyl-ACP in the cytosol. 14-methyl-3-oxo-pentadecanoyl-ACP:NADP+ oxidoreductase (EC 1.1.1.0), encoded by PCC8801_RS00260 and PCC8801_RS20815 and PCC8801_RS14885 and PCC8801_RS07650 and PCC8801_RS11610.
- H2O + Glycerone-phosphate → Phosphate + Glycerone in the cytosol. Glycerone phosphate phosphohydrolase (alkaline optimum) (EC 3.1.3.1, 3.1.3.2), encoded by PCC8801_RS17700 and PCC8801_RS08300 and PCC8801_RS09680. KEGG R01010.
- H+ + Glycerol-3-phosphate + Palmitoyl-CoA → CoA + 1-hexadecanoyl-sn-glycerol 3-phosphate in the cytosol. glycerol-3-phosphate: acyl-coa acyltransferase (16:0) (EC 2.3.1.15), encoded by PCC8801_RS13785 and PCC8801_RS08805.
- Palmitoyl-CoA + 1-hexadecanoyl-sn-glycerol 3-phosphate → CoA + 1,2-dihexadecanoyl-sn-glycerol 3-phosphate in the cytosol. palmitoyl-1-acylglycerol-3-phosphate O-acyltransferase (EC 2.3.1.51), encoded by PCC8801_RS06225 and PCC8801_RS20555.
- 4a-Hydroxytetrahydrobiopterin ⇌ H2O + Dihydrobiopterin in the cytosol. 4a-hydroxytetrahydrobiopterin hydro-lyase (EC 4.2.1.96), encoded by PCC8801_RS01705 and PCC8801_RS03340. KEGG R04734.
- ATP + CoA + fa11 → PPi + AMP + fa11coa in the cytosol. FACOAL170(ISO) (EC 6.2.1.3), encoded by PCC8801_RS14810 and PCC8801_RS01640 and PCC8801_RS14805 and PCC8801_RS17985 and PCC8801_RS08945 and PCC8801_RS10420 and PCC8801_RS14800 and PCC8801_RS19715 and PCC8801_RS14775 and PCC8801_RS14785 and PCC8801_RS17980.
- 24 UDP-N-acetylglucosamine + Stearoyllipoteichoic acid (n=24), linked, unsubstituted ⇌ 24 UDP + Stearoyllipoteichoic acid (n=24), linked, N-acetyl-D-glucosamine in the cytosol. stearoyl-lipoteichoic acid synthesis (n=24), linked, N-acetylglucosamine substituted (EC 2.7.8.-), encoded by PCC8801_RS00385.
- ATP + CoA + fa3 → PPi + AMP + fa3coa in the cytosol. FACOAL150(ISO) (EC 6.2.1.3), encoded by PCC8801_RS14810 and PCC8801_RS01640 and PCC8801_RS14805 and PCC8801_RS17985 and PCC8801_RS19715 and PCC8801_RS08945 and PCC8801_RS14775 and PCC8801_RS14800 and PCC8801_RS10420 and PCC8801_RS14785 and PCC8801_RS17980.
- NAD + Dihydrolipoamide ⇌ NADH + H+ + Lipoamide in the cytosol. Dihydrolipoamide:NAD+ oxidoreductase (EC 1.8.1.4), encoded by PCC8801_RS19125 or PCC8801_RS19125. KEGG R01698.
- 24 UDP-N-acetylglucosamine + Isohexadecanoyllipoteichoic acid (n=24), linked, unsubstituted ⇌ 24 UDP + Isohexadecanoyllipoteichoic acid (n=24), linked, N-acetyl-D-glucosamine in the cytosol. isohexadecanoyl-lipoteichoic acid synthesis (n=24), linked, N-acetylglucosamine substituted (EC 2.7.8.-), encoded by PCC8801_RS00385.
- NADH + H+ + 8-methyl-trans-non-2-enoyl-ACP → NAD + 8-methyl-nonanoyl-ACP in the cytosol. 8-methyl-trans-non-2-enoyl-ACP:NAD+ oxidoreductase (A-specific) (EC 1.3.1.0), encoded by PCC8801_RS10040.
- Malonyl-acyl-carrierprotein- + 8-methyl-nonanoyl-ACP → CO2 + ACP + 10-methyl-3-oxo-undecanoyl-ACP in the cytosol. 8-methyl-nonanoyl-ACP:malonyl-[acyl-carrier-protein] C-acyltransferase (decarboxylating) (EC 2.3.1.0), encoded by PCC8801_RS08800 and PCC8801_RS05755 and PCC8801_RS15850.
- NADPH + H+ + 10-methyl-3-oxo-undecanoyl-ACP ⇌ NADP + 10-methyl-3-hydroxy-undecanoyl-ACP in the cytosol. 10-methyl-3-oxo-undecanoyl-ACP:NADP+ oxidoreductase (EC 1.1.1.0), encoded by PCC8801_RS00260 and PCC8801_RS20815 and PCC8801_RS14885 and PCC8801_RS07650 and PCC8801_RS11610.
- Phosphate + Glycogen ⇌ Glucose-1-phosphate + glycogen(n-1) in the cytosol. 1,4-alpha-glucan-branching enzyme, encoded by PCC8801_RS11380 and PCC8801_RS16525.
- NADH + H+ + (2E)-Dodecenoyl-CoA → NAD + Lauroyl-CoA in the cytosol. acyl-CoA dehydrogenase (dodecanoyl-CoA), encoded by PCC8801_RS00140.
- H2O + 5-Hydroxyisourate → CO2 + H+ + Allantoin in the cytosol. rxn04133, no gene assigned. KEGG R06064.
- H2O + Acetamide → NH3 + Acetate in the cytosol. Acetamide amidohydrolase (EC 3.5.1.4), encoded by PCC8801_RS04825 and PCC8801_RS05835. KEGG R00321.
- 24 UDP-N-acetylglucosamine + Myristoyllipoteichoic acid (n=24), linked, unsubstituted ⇌ 24 UDP + Myristoyllipoteichoic acid (n=24), linked, N-acetyl-D-glucosamine in the cytosol. myristoyl-lipoteichoic acid synthesis (n=24), linked, N-acetylglucosamine substituted (EC 2.7.8.-), encoded by PCC8801_RS00385.
- NADH + H+ + trans-Octodec-2-enoyl-ACP → NAD + Octodecanoyl-ACP in the cytosol. trans-Octodec-2-enoyl-ACP:NAD+ oxidoreductase (A-specific) (EC 1.3.1.0), encoded by PCC8801_RS10040.
- 24 UDP-N-acetylglucosamine + Isotetradecanoyllipoteichoic acid (n=24), linked, unsubstituted ⇌ 24 UDP + Isotetradecanoyllipoteichoic acid (n=24), linked, N-acetyl-D-glucosamine in the cytosol. isotetradecanoyl-lipoteichoic acid synthesis (n=24), linked, N-acetylglucosamine substituted (EC 2.7.8.-), encoded by PCC8801_RS00385.
- O2 + 2 2-Octaprenylphenol → 2 2-Octaprenyl-6-hydroxyphenol in the cytosol. 2-octaprenylphenol hydroxylase, no gene assigned.
- NAD + 4-Hydroxy-benzylalcohol → NADH + H+ + p-Hydroxybenzaldehyde in the cytosol. 4-hydroxy-benzyl-alcohol dehydrogenase, no gene assigned.
- 2 Phosphatidylglycerol dioctadecanoyl → Glycerol + Stearoylcardiolipin (B. subtilis) in the cytosol. stearoyl-cardiolipin synthase, no gene assigned.
- CO2 + Acetyl-CoA + H+ + Reducedferredoxin ⇌ CoA + Pyruvate + Oxidizedferredoxin in the cytosol. pyruvate ferredoxin oxidoreductase (EC 1.2.7.1), encoded by PCC8801_RS19115.
- TPP + ALCTT ⇌ Pyruvate + 2-Hydroxyethyl-ThPP in the cytosol. 2-Acetolactate pyruvate-lyase (carboxylating) (EC 2.2.1.6), encoded by PCC8801_RS04425 and PCC8801_RS12005. KEGG R03050.
- 2-Oxobutyrate + 2-Hydroxyethyl-ThPP ⇌ TPP + 2-Aceto-2-hydroxybutanoate in the cytosol. (S)-2-Aceto-2-hydroxybutanoate pyruvate-lyase (carboxylating) (EC 2.2.1.6), encoded by PCC8801_RS04425 and PCC8801_RS12005. KEGG R04673.
- 3 H2O + H2S + 3 Oxidizedferredoxin ⇌ 6 H+ + Sulfite + 3 Reducedferredoxin in the cytosol. sulphite reductase (EC 1.8.7.1), encoded by PCC8801_RS07975.
- H2O + trdox + Peptide-L-methionine ⇌ trdrd + Peptide-L-methionine (R)-S-oxide in the cytosol. peptide-methionine:thioredoxin-disulfide S-oxidoreductase (EC 1.8.4.12), encoded by PCC8801_RS04185. KEGG R07607.
- H2O2 + trdrd → 2 H2O + trdox in the cytosol. hydrogen peroxide reductase (thioredoxin) (EC 1.11.1.-), encoded by PCC8801_RS18875 and PCC8801_RS20100 and PCC8801_RS05520.